MapMan bin: Protein homeostasis > ubiquitin-proteasome system > ubiquitin-fold protein deconjugation > SUMO deconjugation > protease (FUG)
Species: Tarenaya hassleriana
Database: MapMan bin assignment (PLAZA 5.0)
Identifier: 19.2.3.2.4
Parent bin: Protein homeostasis > ubiquitin-proteasome system > ubiquitin-fold protein deconjugation > SUMO deconjugation

Genes assigned to this bin (1):
- THA.LOC104798954
